# Nutrient uptake > nitrogen assimilation > systemic nitrogen signalling

Organism: Aquilegia oxysepala
Source: MapMan bin assignment (PLAZA 5.0)

Nutrient uptake > nitrogen assimilation > systemic nitrogen signalling > signalling polypeptide (CEP) (3):
Aqoxy6G01382, Aqoxy6G01381, Aqoxy6G01380

Nutrient uptake > nitrogen assimilation > systemic nitrogen signalling > CEP-receptor kinase (CEPR) (2):
Aqoxy6G00089, Aqoxy6G01494

Nutrient uptake > nitrogen assimilation > systemic nitrogen signalling > signalling polypeptide (CEPD) (3):
Aqoxy2G03078, Aqoxy2G03079, Aqoxy5G00682

Identifier: 25.1.1
Parent bin: Nutrient uptake > nitrogen assimilation
Child terms with annotated genes: Nutrient uptake > nitrogen assimilation > systemic nitrogen signalling > signalling polypeptide (CEP) (3); Nutrient uptake > nitrogen assimilation > systemic nitrogen signalling > CEP-receptor kinase (CEPR) (2); Nutrient uptake > nitrogen assimilation > systemic nitrogen signalling > signalling polypeptide (CEPD) (3)
